Organism: Oryza sativa Kitaake
Source: MapMan bin assignment (PLAZA 5.0)

Genes assigned to this bin (3):
- OsKitaake01g019500
- OsKitaake09g086600
- OsKitaake11g189300

MapMan bin: Carbohydrate metabolism > mannose metabolism > phosphomannose isomerase (PMI)
Identifier: 3.6.1
Parent bin: Carbohydrate metabolism > mannose metabolism
